# Aminoacyl-tRNA biosynthesis - Gordonia phthalatica
KEGG pathway goq00970
Organism: Gordonia phthalatica (Prokaryotes > Bacteria > Actinomycetota > Gordonia)
Projected from a reference pathway through KEGG orthologs, so not all of it need apply to this organism.
Only part of this genome's gene assignments is listed here.
Class: Genetic Information Processing > Translation

Reactions
* L-Asparaginyl-tRNA(Asn) => L-Aspartyl-tRNA(Asn). L-Asparaginyl-tRNA(Asn) + L-Glutamate + Orthophosphate + ADP <=> L-Aspartyl-tRNA(Asn) + L-Glutamine + ATP + H2O (R04212, EC 6.3.5.6). Catalysed by aspartyl-tRNA(Asn)/glutamyl-tRNA(Gln) amidotransferase subunit C: ACH46_05735.
* Glutaminyl-tRNA => L-Glutamyl-tRNA(Gln). Glutaminyl-tRNA + L-Glutamate + Orthophosphate + ADP <=> L-Glutamyl-tRNA(Gln) + L-Glutamine + ATP + H2O (R03905, EC 6.3.5.7). Catalysed by aspartyl-tRNA(Asn)/glutamyl-tRNA(Gln) amidotransferase subunit C: ACH46_05735.
* L-Isoleucine => L-Isoleucyl-tRNA(Ile). ATP + L-Isoleucine + tRNA(Ile) <=> AMP + Diphosphate + L-Isoleucyl-tRNA(Ile) (R03656, EC 6.1.1.5). Catalysed by isoleucyl-tRNA synthetase: ileS (ACH46_12435).
* L-Leucine => L-Leucyl-tRNA. ATP + L-Leucine + tRNA(Leu) <=> AMP + Diphosphate + L-Leucyl-tRNA (R03657, EC 6.1.1.4). Catalysed by leucyl-tRNA synthetase: ACH46_20560.
* L-Lysine => L-Lysyl-tRNA. ATP + L-Lysine + tRNA(Lys) <=> AMP + Diphosphate + L-Lysyl-tRNA (R03658, EC 6.1.1.6). Catalysed by lysyl-tRNA synthetase, class II: lysS (ACH46_00905).
* L-Proline => L-Prolyl-tRNA(Pro). ATP + L-Proline + tRNA(Pro) <=> AMP + Diphosphate + L-Prolyl-tRNA(Pro) (R03661, EC 6.1.1.15). Catalysed by prolyl-tRNA synthetase: ACH46_08705.
* L-Threonine => L-Threonyl-tRNA(Thr). ATP + L-Threonine + tRNA(Thr) <=> AMP + Diphosphate + L-Threonyl-tRNA(Thr) (R03663, EC 6.1.1.3). Catalysed by threonyl-tRNA synthetase: thrS (ACH46_09600).

Other genes on the map
* ACH46_12950: tRNA-Cys [K14222]
